Organism: Eumeta japonica. Proteins placed by automatic annotation (unreviewed entries).

Member: diphthine--ammonia ligase (EC 6.3.1.14). Genes: DPH6 (EVAR_99407_1, A0A4C1ZU69)
  diphthine-[translation elongation factor 2] + NH4(+) + ATP = diphthamide-[translation elongation factor 2] + AMP + diphosphate + H(+) [RHEA:19753]
Member: 2-(3-amino-3-carboxypropyl)histidine synthase (EC 2.5.1.108). Genes: dph1 (EVAR_98895_1, A0A4C1Y4Z6)
  L-histidyl-[translation elongation factor 2] + S-adenosyl-L-methionine = 2-[(3S)-amino-3-carboxypropyl]-L-histidyl-[translation elongation factor 2] + S-methyl-5'-thioadenosine + H(+) [RHEA:36783]
Member: diphthine methyl ester synthase (EC 2.1.1.314). Genes: DPH5 (EVAR_29311_1, A0A4C1WHL7)
  2-[(3S)-amino-3-carboxypropyl]-L-histidyl-[translation elongation factor 2] + 4 S-adenosyl-L-methionine = diphthine methyl ester-[translation elongation factor 2] + 4 S-adenosyl-L-homocysteine + 3 H(+) [RHEA:42652]

Pathway: peptidyl-diphthamide biosynthesis (protein modification) in Eumeta japonica.
